A KEGG organism pathway
Organism: Globicephala melas (long-finned pilot whale) (Eukaryotes > Animals > Mammals > Artiodactyla)
The steps and any description are KEGG's general ones. This genome's genes are matched to them by orthology.

Interactions and regulation (reference wiring, genes placed by orthology):
Key: -> activation, -| inhibition, => induced expression, =| repressed expression, --- binding, -+- dissociation, ..> indirect effect, -/- lost interaction, ... state change.
PTPN1 group (PTPN1, PTPN11, PTPRF, 115857865 [PTPN11]) -| INSR
PTPN1 group -| IRS1 (dephosphorylation)
INSR -> IRS1 (phosphorylation)
IRS1 -> PIK3CA group (PIK3CA, PIK3CB, PIK3CD, PIK3R1, PIK3R3, PIK3R2)
PIK3CA group -> PRKCZ
INS -> RPS6KA3 group (RPS6KA3, RPS6KA6, RPS6KA2, RPS6KA1) (indirect effect)
INS -> INSR
RPS6KA3 group -> PPP1CA group (PPP1CA, PPP1CB, PPP1CC, PPP1R3B, PPP1R3D, PPP1R3A, PPP1R3C) (phosphorylation)
PPP1CA group -> GYS2/GYS1 (dephosphorylation)
GYS2/GYS1 -> Starch
PRKCB -| INSR (phosphorylation)
MTOR -> RPS6KB2/RPS6KB1 (phosphorylation)
RPS6KB2/RPS6KB1 -| IRS1 (phosphorylation)
GSK3B -| GYS2/GYS1 (phosphorylation)
PRKAA2 group (PRKAA2, PRKAA1, PRKAB1, PRKAB2, PRKAG1, PRKAG3, PRKAG2) -| ACACB (phosphorylation)
Malonyl-CoA -| CPT1B
N-Acylsphingosine -> PRKCQ/PRKCB/PRKCD; PTPA
PRKCQ/PRKCB/PRKCD -| IRS1 (phosphorylation)
PTPA -| AKT3/AKT2/AKT1 (dephosphorylation)
INS -> NR1H3/NR1H2; SREBF1 (indirect effect)
INSR -> IRS2 (phosphorylation)
IRS1 -> PIK3CA group
IRS2 -> PIK3CA group
NR1H3/NR1H2 -> SREBF1 (indirect effect)
SREBF1 => ACACB
PPP1CA group -| PYGM/PYGL/PYGB (dephosphorylation, indirect effect)
PYGM/PYGL/PYGB -> D-Glucose (indirect effect)
D-Fructose ..> PPARGC1B
D-Fructose -> MLX/MLXIP/MLXIPL (indirect effect)
PPARGC1B -> SREBF1; MLX/MLXIP/MLXIPL
MLX/MLXIP/MLXIPL => ACACB
D-Glucose ..> PTPA
PTPA -> MLX/MLXIP/MLXIPL (dephosphorylation)
PPARGC1A -> PPARA
FOXO1 => PCK1/PCK2; G6PC1/G6PC3/G6PC2
G6PC1/G6PC3/G6PC2 -> D-Glucose (indirect effect)
PCK1/PCK2 -> D-Glucose (indirect effect)
Malonyl-CoA -| CPT1A
Diacylglycerol -> PRKCE; IKBKB
PRKCE -> MAPK9/MAPK10/MAPK8
PRKCE -| INSR (phosphorylation)
MAPK9/MAPK10/MAPK8 -| IRS2 (phosphorylation)
INSR -> OGT (phosphorylation)
IRS1 -> PIK3CA group (phosphorylation)
PIK3CA group -> Phosphatidylinositol-3,4,5-trisphosphate
Phosphatidylinositol-3,4,5-trisphosphate -> PDPK1
PDPK1 -> AKT3/AKT2/AKT1 (phosphorylation)
AKT3/AKT2/AKT1 -> NOS3 (phosphorylation)
AKT3/AKT2/AKT1 -| GSK3B; FOXO1 (phosphorylation)
NOS3 -> Nitric oxide
GYS2/GYS1 glycosylates OGT
GYS2/GYS1 -> (Gal)3 (GlcNAc)4 (Man)3
OGT -| IRS1; PIK3CA group; PDPK1; AKT3/AKT2/AKT1 (glycosylation)
OGT glycosylates NOS3, GSK3B, NR1H3/NR1H2 and MLX/MLXIP/MLXIPL
PTEN -| Phosphatidylinositol-3,4,5-trisphosphate (dephosphorylation)
IL6 -> STAT3 (indirect effect)
STAT3 => SOCS3
SOCS3 -| IRS1 (indirect effect)
Nitric oxide -| IRS1
TNF -> TNFRSF1A
TNFRSF1A -> MAPK9/MAPK10/MAPK8; IKBKB (indirect effect)
IKBKB phosphorylates NFKBIA
IKBKB -| IRS1 (phosphorylation)
NFKBIA -+- NFKB1/RELA
NFKB1/RELA -> NOS3 (indirect effect)
NFKB1/RELA => IL6; TNF
NOS3 -> Nitric oxide (indirect effect)
MAPK9/MAPK10/MAPK8 -| IRS1 (phosphorylation)
SOCS3 ..> SREBF1
SOCS3 -| IRS1; IRS2
SREBF1 -| IRS2 (indirect effect)
IKBKB -| IRS2 (phosphorylation)
OGT glycosylates CRTC2 and FOXO1
CRTC2 -> CREB1 group (CREB1, CREB3L4, CREB3L2, CREB3L1, CREB3L3, CREB3, CREB5)
CREB1 group -> PPARGC1A (indirect effect)
PPARGC1A -> OGT

Genes:
PYGM (115840579): glycogen phosphorylase [K00688; EC 2.4.1.1]
PYGL (115852278): glycogen phosphorylase [K00688; EC 2.4.1.1]
PYGB (115861569): glycogen phosphorylase [K00688; EC 2.4.1.1]
GYS2 (115844343): glycogen synthase [K00693; EC 2.4.1.11]
GYS1 (115862183): glycogen synthase [K00693; EC 2.4.1.11]
GFPT2 (115846207): glutamine---fructose-6-phosphate transaminase (isomerizing) [K00820; EC 2.6.1.16]
GFPT1 (115864063): glutamine---fructose-6-phosphate transaminase (isomerizing) [K00820; EC 2.6.1.16]
PIK3CA (115856680): (RefSeq) phosphatidylinositol 4,5-bisphosphate 3-kinase catalytic subunit alpha isoform [K00922; EC 2.7.1.153]
PIK3CB (115862047): (RefSeq) phosphatidylinositol 4,5-bisphosphate 3-kinase catalytic subunit beta isoform isoform X1 [K00922; EC 2.7.1.153]
PIK3CD (115864996): (RefSeq) phosphatidylinositol 4,5-bisphosphate 3-kinase catalytic subunit delta isoform isoform X1 [K00922; EC 2.7.1.153]
G6PC1 (115843700): glucose-6-phosphatase [K01084; EC 3.1.3.9]
G6PC3 (115848271): glucose-6-phosphatase [K01084; EC 3.1.3.9]
G6PC2 (115848798): glucose-6-phosphatase [K01084; EC 3.1.3.9]
PTEN (115857731): phosphatidylinositol-3,4,5-trisphosphate 3-phosphatase and dual-specificity protein phosphatase PTEN [K01110; EC 3.1.3.16, 3.1.3.48, 3.1.3.67]
PCK1 (115844493): phosphoenolpyruvate carboxykinase (GTP) [K01596; EC 4.1.1.32]
PCK2 (115852137): phosphoenolpyruvate carboxykinase (GTP) [K01596; EC 4.1.1.32]
ACACB (115855400): acetyl-CoA carboxylase / biotin carboxylase 2 [K01946; EC 6.4.1.2, 6.3.4.14, 2.1.3.15]
NFKB1 (115846416): nuclear factor NF-kappa-B p105 subunit [K02580]
PIK3R1 (115846155): (RefSeq) phosphatidylinositol 3-kinase regulatory subunit alpha isoform X1 [K02649]
PIK3R3 (115860360): (RefSeq) phosphatidylinositol 3-kinase regulatory subunit gamma isoform X1 [K02649]
PIK3R2 (115865378): (RefSeq) phosphatidylinositol 3-kinase regulatory subunit beta isoform X1 [K02649]
GSK3B (115853832): glycogen synthase kinase 3 beta [K03083; EC 2.7.11.26]
TNF (115849411): (RefSeq) tumor necrosis factor [K03156]
TNFRSF1A (115841052): tumor necrosis factor receptor superfamily member 1A [K03158]
RPS6KA3 (115845673): ribosomal protein S6 kinase alpha-1/2/3/6 [K04373; EC 2.7.11.1]
RPS6KA6 (115849482): ribosomal protein S6 kinase alpha-1/2/3/6 [K04373; EC 2.7.11.1]
RPS6KA2 (115851246): ribosomal protein S6 kinase alpha-1/2/3/6 [K04373; EC 2.7.11.1]
RPS6KA1 (115862060): ribosomal protein S6 kinase alpha-1/2/3/6 [K04373; EC 2.7.11.1]
MAPK9 (115846189): mitogen-activated protein kinase 8/9/10 (c-Jun N-terminal kinase) [K04440; EC 2.7.11.24]
MAPK10 (115847309): mitogen-activated protein kinase 8/9/10 (c-Jun N-terminal kinase) [K04440; EC 2.7.11.24]
MAPK8 (115847633): mitogen-activated protein kinase 8/9/10 (c-Jun N-terminal kinase) [K04440; EC 2.7.11.24]
AKT3 (115859512): RAC serine/threonine-protein kinase [K04456; EC 2.7.11.1]
AKT2 (115862431): RAC serine/threonine-protein kinase [K04456; EC 2.7.11.1]
AKT1 (115867161): RAC serine/threonine-protein kinase [K04456; EC 2.7.11.1]
INS (115840340): insulin [K04526]
INSR (115865114): insulin receptor [K04527; EC 2.7.10.1]
RPS6KB2 (115840455): ribosomal protein S6 kinase beta [K04688; EC 2.7.11.1]
RPS6KB1 (115866357): ribosomal protein S6 kinase beta [K04688; EC 2.7.11.1]
STAT3 (115843678): signal transducer and activator of transcription 3 [K04692]
SOCS3 (115842686): suppressor of cytokine signaling 3 [K04696]
NFKBIA (115852219): (RefSeq) NF-kappa-B inhibitor alpha [K04734]
RELA (115840531): transcription factor p65 [K04735]
IL6 (115853602): interleukin 6 [K05405]
PTPRF (115858536): receptor-type tyrosine-protein phosphatase F [K05695; EC 3.1.3.48]
PTPN1 (115843224): tyrosine-protein phosphatase non-receptor type 1 [K05696; EC 3.1.3.48]
CREB1 (115851483): cyclic AMP-responsive element-binding protein 1 [K05870]
PRKCD (115858977): novel protein kinase C delta type [K06068; EC 2.7.11.13]
115840852: platelet glycoprotein 4 [K06259]
115840853: platelet glycoprotein 4-like isoform X1 [K06259]
PPP1CA (115840460): serine/threonine-protein phosphatase PP1 catalytic subunit [K06269; EC 3.1.3.16]
PPP1CB (115854172): serine/threonine-protein phosphatase PP1 catalytic subunit [K06269; EC 3.1.3.16]
PPP1CC (115855278): serine/threonine-protein phosphatase PP1 catalytic subunit [K06269; EC 3.1.3.16]
PDPK1 (115848076): (RefSeq) 3-phosphoinositide-dependent protein kinase 1 isoform X1 [K06276; EC 2.7.11.1]
IRS2 (115853363): insulin receptor substrate 2 [K07187]
PPP1R3B (115839974): protein phosphatase 1 regulatory subunit 3A/B/C/D/E [K07189]
PPP1R3D (115844434): protein phosphatase 1 regulatory subunit 3A/B/C/D/E [K07189]
PPP1R3A (115853860): protein phosphatase 1 regulatory subunit 3A/B/C/D/E [K07189]
PPP1R3C (115857992): protein phosphatase 1 regulatory subunit 3A/B/C/D/E [K07189]
SLC2A4 (115856130): MFS transporter, SP family, solute carrier family 2 (facilitated glucose transporter), member 4 [K07191]
SREBF1 (115855744): (RefSeq) sterol regulatory element-binding protein 1 isoform X1 [K07197]
PRKAA2 (115860465): (RefSeq) 5'-AMP-activated protein kinase catalytic subunit alpha-2 isoform X1 [K07198; EC 2.7.11.31]
PRKAA1 (115866503): (RefSeq) 5'-AMP-activated protein kinase catalytic subunit alpha-1 isoform X1 [K07198; EC 2.7.11.31]
PRKAB1 (115855290): 5'-AMP-activated protein kinase, regulatory beta subunit [K07199]
PRKAB2 (115859849): 5'-AMP-activated protein kinase, regulatory beta subunit [K07199]
PRKAG1 (115841370): 5'-AMP-activated protein kinase, regulatory gamma subunit [K07200]
PRKAG3 (115846487): 5'-AMP-activated protein kinase, regulatory gamma subunit [K07200]
PRKAG2 (115851873): 5'-AMP-activated protein kinase, regulatory gamma subunit [K07200]
FOXO1 (115866686): forkhead box protein O1 [K07201]
PPARGC1A (115839931): alpha peroxisome proliferator-activated receptor gamma coactivator 1-alpha [K07202]
MTOR (115864626): (RefSeq) serine/threonine-protein kinase mTOR [K07203; EC 2.7.11.1]
IKBKB (115840814): inhibitor of nuclear factor kappa-B kinase subunit beta [K07209; EC 2.7.11.10]
PTPN11 (115855332): tyrosine-protein phosphatase non-receptor type 11 [K07293; EC 3.1.3.48]
115857865: tyrosine-protein phosphatase non-receptor type 11 [K07293; EC 3.1.3.48]
PPARA (115852663): peroxisome proliferator-activated receptor alpha [K07294]
SLC2A1 (115858818): MFS transporter, SP family, solute carrier family 2 (facilitated glucose transporter), member 1 [K07299]
SLC2A2 (115853506): MFS transporter, SP family, solute carrier family 2 (facilitated glucose transporter), member 2 [K07593]
NR1H2 (115849017): liver X receptor beta [K08535]
NR1H3 (115857473): liver X receptor alpha [K08536]
SLC27A4 (115854425): solute carrier family 27 (fatty acid transporter), member 1/4 [K08745; EC 6.2.1.-]
SLC27A1 (115865399): solute carrier family 27 (fatty acid transporter), member 1/4 [K08745; EC 6.2.1.-]
SLC27A2 (115845085): solute carrier family 27 (fatty acid transporter), member 2 [K08746; EC 6.2.1.-, 6.2.1.3]
SLC27A5 (115848061): solute carrier family 27 (fatty acid transporter), member 5 [K08748; EC 6.2.1.7]
CPT1A (115840424): carnitine O-palmitoyltransferase 1, liver isoform [K08765; EC 2.3.1.21]
SLC27A3 (115844776): solute carrier family 27 (fatty acid transporter), member 3 [K08772; EC 6.2.1.-]
CREB5 (115853780): cyclic AMP-responsive element-binding protein 5 [K09047]
CREB3L4 (115844587): cyclic AMP-responsive element-binding protein 3 [K09048]
CREB3L2 (115851727): cyclic AMP-responsive element-binding protein 3 [K09048]
CREB3L1 (115857496): cyclic AMP-responsive element-binding protein 3 [K09048]
CREB3L3 (115865034): cyclic AMP-responsive element-binding protein 3 [K09048]
CREB3 (115867833): cyclic AMP-responsive element-binding protein 3 [K09048]
MLX (115843688): MAX-like protein X [K09113]
MLXIP (115855237): MAX-like protein X [K09113]
MLXIPL (115861304): MAX-like protein X [K09113]
OGT (115849494): protein O-GlcNAc transferase [K09667; EC 2.4.1.255]
AGT (115843524): angiotensinogen [K09821]
NOS3 (115851851): nitric-oxide synthase, endothelial [K13242; EC 1.14.13.39]
IRS1 (115839880): insulin receptor substrate 1 [K16172]
CRTC2 (115844565): CREB-regulated transcription coactivator 2 [K16333]
PTPA (115850206): serine/threonine-protein phosphatase 2A activator [K17605]
TBC1D4 (115843055): (RefSeq) TBC1 domain family member 4 isoform X3 [K17902]
PPARGC1B (115850119): peroxisome proliferator-activated receptor gamma coactivator 1-beta [K17962]
PRKCE (115854053): novel protein kinase C epsilon type [K18050; EC 2.7.11.13]
PRKCQ (115842216): novel protein kinase C theta type [K18052; EC 2.7.11.13]
PRKCZ (115865930): atypical protein kinase C zeta type [K18952; EC 2.7.11.13]
CPT1B (115852607): carnitine O-palmitoyltransferase 1, muscle isoform [K19523; EC 2.3.1.21]
PRKCB (115861107): classical protein kinase C beta type [K19662; EC 2.7.11.13]

This pathway is Insulin resistance - Globicephala melas (long-finned pilot whale).
KEGG pathway gmf04931
Class: Human Diseases > Endocrine and metabolic disease
